Respiratory complex II (succinate dehydrogenase) in Capsella grandiflora

Organism: Capsella grandiflora. PlantSEED functional roles with their genes and reactions; genes were assigned by protein similarity to curated Arabidopsis enzymes.

Succinate dehydrogenase (ubiquinone) flavoprotein subunit SDH1/SDHA (EC 1.3.5.1)
  genes: Cagra.6034s0001.1, Cagra.2007s0024.1
  Succinate + Ubiquinone-8 => Fumarate + Ubiquinol-8
Succinate dehydrogenase (ubiquinone) iron-sulfur subunit SDH2/SDHB (EC 1.3.5.1)
  genes: Cagra.0608s0010.1, Cagra.7423s0001.1, Cagra.0917s0069.1
  Succinate + Ubiquinone-8 => Fumarate + Ubiquinol-8
Succinate dehydrogenase (ubiquinone) membrane anchor subunit SDH4/SDHD
  genes: Cagra.0050s0049.1
  Succinate + Ubiquinone-8 => Fumarate + Ubiquinol-8
Succinate dehydrogenase (ubiquinone) plant-specific subunit SDH5
  genes: Cagra.0501s0002.1
  Succinate + Ubiquinone-8 => Fumarate + Ubiquinol-8
Succinate dehydrogenase (ubiquinone) plant-specific subunit SDH6
  genes: Cagra.4395s0038.1
  Succinate + Ubiquinone-8 => Fumarate + Ubiquinol-8
Succinate dehydrogenase (ubiquinone) plant-specific subunit SDH7
  genes: Cagra.4003s0045.1, Cagra.13768s0005.1
  Succinate + Ubiquinone-8 => Fumarate + Ubiquinol-8
Succinate dehydrogenase (ubiquinone) plant-specific subunit SDH8
  genes: Cagra.0050s0060.1
  Succinate + Ubiquinone-8 => Fumarate + Ubiquinol-8

Class: Energy

MetaCyc pathways covered: aerobic respiration I (cytochrome c); aerobic respiration III (alternative oxidase pathway)